Organism: Magnolia biondii
Source: MapMan bin assignment (PLAZA 5.0)

Genes assigned to this bin (2):
- MBI04_g07003_MAGBIO
- MBI04_g27274_MAGBIO

MapMan bin: Protein biosynthesis > aminoacyl-tRNA synthetase activities > arginine-tRNA ligase
Identifier: 17.2.2
Parent bin: Protein biosynthesis > aminoacyl-tRNA synthetase activities
